Organism: Streptomyces tsukubensis. Proteins placed by automatic annotation (unreviewed entries).

Sub-pathway: dimethylallyl diphosphate from (2E)-4-hydroxy-3-methylbutenyl diphosphate
Step 1 of 1: 4-hydroxy-3-methylbut-2-enyl diphosphate reductase (EC 1.17.7.4). Genes: ispH (B1H18_01450, A0A1V4AH11)
  isopentenyl diphosphate + 2 oxidized [2Fe-2S]-[ferredoxin] + H2O = (2E)-4-hydroxy-3-methylbut-2-enyl diphosphate + 2 reduced [2Fe-2S]-[ferredoxin] + 2 H(+) [RHEA:24488]
  dimethylallyl diphosphate + 2 oxidized [2Fe-2S]-[ferredoxin] + H2O = (2E)-4-hydroxy-3-methylbut-2-enyl diphosphate + 2 reduced [2Fe-2S]-[ferredoxin] + 2 H(+) [RHEA:24825]
Step 1 of 1: 4-hydroxy-3-methylbut-2-enyl diphosphate reductase (EC 1.17.7.4). Genes: ispH (B1H18_08415, A0A1V4AD38)
  dimethylallyl diphosphate + 2 oxidized [2Fe-2S]-[ferredoxin] + H2O = (2E)-4-hydroxy-3-methylbut-2-enyl diphosphate + 2 reduced [2Fe-2S]-[ferredoxin] + 2 H(+) [RHEA:24825]
  isopentenyl diphosphate + 2 oxidized [2Fe-2S]-[ferredoxin] + H2O = (2E)-4-hydroxy-3-methylbut-2-enyl diphosphate + 2 reduced [2Fe-2S]-[ferredoxin] + 2 H(+) [RHEA:24488]

Sub-pathway: dimethylallyl diphosphate from isopentenyl diphosphate
Step 1 of 1: isopentenyl-diphosphate Delta-isomerase (EC 5.3.3.2). Genes: idi (B1H18_06950, A0A1V4AEB9)
  isopentenyl diphosphate = dimethylallyl diphosphate [RHEA:23284]

Pathway: dimethylallyl diphosphate biosynthesis (isoprenoid biosynthesis) in Streptomyces tsukubensis.
